Organism: Flavobacterium swingsii. Proteins placed by automatic annotation (unreviewed entries).

Member: D-alanine--D-alanine ligase (EC 6.3.2.4). Genes: ddl (SAMN05660845_0630, A0A1I0W9E3)
  2 D-alanine + ATP = D-alanyl-D-alanine + ADP + phosphate + H(+) [RHEA:11224]
Member: UDP-N-acetylmuramate dehydrogenase (EC 1.3.1.98). Genes: murB (SAMN05660845_2172, A0A1I0ZFJ9)
  UDP-N-acetyl-alpha-D-muramate + NADP(+) = UDP-N-acetyl-3-O-(1-carboxyvinyl)-alpha-D-glucosamine + NADPH + H(+) [RHEA:12248]
Member: glutamate racemase (EC 5.1.1.3). Genes: murI (SAMN05660845_0530, A0A1I0VS70)
  L-glutamate = D-glutamate [RHEA:12813]
Member: UDP-N-acetylmuramoyl-L-alanine--D-glutamate ligase (EC 6.3.2.9). Genes: murD (SAMN05660845_0490, A0A1I0VMY7)
  UDP-N-acetyl-alpha-D-muramoyl-L-alanine + D-glutamate + ATP = UDP-N-acetyl-alpha-D-muramoyl-L-alanyl-D-glutamate + ADP + phosphate + H(+) [RHEA:16429]
Member: UDP-N-acetylglucosamine 1-carboxyvinyltransferase (EC 2.5.1.7). Genes: murA (SAMN05660845_2116, A0A1I0ZA53)
  phosphoenolpyruvate + UDP-N-acetyl-alpha-D-glucosamine = UDP-N-acetyl-3-O-(1-carboxyvinyl)-alpha-D-glucosamine + phosphate [RHEA:18681]
Member: UDP-N-acetylmuramate--L-alanine ligase (EC 6.3.2.8). Genes: murC (SAMN05660845_0487, A0A1I0VN13)
  UDP-N-acetyl-alpha-D-muramate + L-alanine + ATP = UDP-N-acetyl-alpha-D-muramoyl-L-alanine + ADP + phosphate + H(+) [RHEA:23372]
Member: UDP-N-acetylmuramoyl-L-alanyl-D-glutamate--2,6-diaminopimelate ligase (EC 6.3.2.13). Genes: murE (SAMN05660845_0492, A0A1I0VNN4)
  UDP-N-acetyl-alpha-D-muramoyl-L-alanyl-D-glutamate + meso-2,6-diaminopimelate + ATP = UDP-N-acetyl-alpha-D-muramoyl-L-alanyl-gamma-D-glutamyl-meso-2,6-diaminopimelate + ADP + phosphate + H(+) [RHEA:23676]
Member: peptidoglycan glycosyltransferase (EC 2.4.99.28). Genes: mtgA (SAMN05660845_1569, A0A1I0Y9X0)
  [GlcNAc-(1->4)-Mur2Ac(oyl-L-Ala-gamma-D-Glu-L-Lys-D-Ala-D-Ala)](n)-di-trans,octa-cis-undecaprenyl diphosphate + beta-D-GlcNAc-(1->4)-Mur2Ac(oyl-L-Ala-gamma-D-Glu-L-Lys-D-Ala-D-Ala)-di-trans,octa-cis-undecaprenyl diphosphate = [GlcNAc-(1->4)-Mur2Ac(oyl-L-Ala-gamma-D-Glu-L-Lys-D-Ala-D-Ala)](n+1)-di-trans,octa-cis-undecaprenyl diphosphate + di-trans,octa-cis-undecaprenyl diphosphate + H(+) [RHEA:23708]
Member: UDP-N-acetylmuramoyl-tripeptide--D-alanyl-D-alanine ligase (EC 6.3.2.10). Genes: murF (SAMN05660845_1919, A0A1I0Z0F0)
  D-alanyl-D-alanine + UDP-N-acetyl-alpha-D-muramoyl-L-alanyl-gamma-D-glutamyl-meso-2,6-diaminopimelate + ATP = UDP-N-acetyl-alpha-D-muramoyl-L-alanyl-gamma-D-glutamyl-meso-2,6-diaminopimeloyl-D-alanyl-D-alanine + ADP + phosphate + H(+) [RHEA:28374]
Member: phospho-N-acetylmuramoyl-pentapeptide-transferase (EC 2.7.8.13). Genes: mraY (SAMN05660845_0491, A0A1I0VQ73)
  UDP-N-acetyl-alpha-D-muramoyl-L-alanyl-gamma-D-glutamyl-meso-2,6-diaminopimeloyl-D-alanyl-D-alanine + di-trans,octa-cis-undecaprenyl phosphate = di-trans,octa-cis-undecaprenyl diphospho-N-acetyl-alpha-D-muramoyl-L-alanyl-D-glutamyl-meso-2,6-diaminopimeloyl-D-alanyl-D-alanine + UMP [RHEA:28386]
Member: undecaprenyldiphospho-muramoylpentapeptide beta-N-acetylglucosaminyltransferase (EC 2.4.1.227). Genes: murG (SAMN05660845_0488, A0A1I0VMT5)
  di-trans,octa-cis-undecaprenyl diphospho-N-acetyl-alpha-D-muramoyl-L-alanyl-D-glutamyl-meso-2,6-diaminopimeloyl-D-alanyl-D-alanine + UDP-N-acetyl-alpha-D-glucosamine = di-trans,octa-cis-undecaprenyl diphospho-[N-acetyl-alpha-D-glucosaminyl-(1->4)]-N-acetyl-alpha-D-muramoyl-L-alanyl-D-glutamyl-meso-2,6-diaminopimeloyl-D-alanyl-D-alanine + UDP + H(+) [RHEA:31227]
Other members. Genes: SAMN05660845_0567 (A0A1I0VTF3)

Pathway: peptidoglycan biosynthesis (cell wall biogenesis) in Flavobacterium swingsii.
